Organism: Mycobacterium scrofulaceum. Proteins placed by automatic annotation (unreviewed entries).

Member: cytochrome-c oxidase (EC 7.1.1.9). Genes: BST44_19395 (A0A1X0KBX6), BST44_14700 (A0A1X0KFT4)
  4 Fe(II)-[cytochrome c] + O2 + 8 H(+)(in) = 4 Fe(III)-[cytochrome c] + 2 H2O + 4 H(+)(out) [RHEA:11436]

Pathway: oxidative phosphorylation (energy metabolism) in Mycobacterium scrofulaceum.
